# Taurine and hypotaurine metabolism - Pseudomonas mandelii
KEGG pathway pman00430
Organism: Pseudomonas mandelii (Prokaryotes > Bacteria > other Gammaproteobacteria > Pseudomonas)
Genes are placed on KEGG's reference pathway by orthology. The organism may not use every step.
Class: Metabolism > Metabolism of other amino acids

Phosphate acetyltransferase-acetate kinase pathway, acetyl-CoA => acetate (module M00579, complete in this genome)
1. Acetyl-CoA <=> Acetyl phosphate. Acetyl-CoA + Orthophosphate <=> CoA + Acetyl phosphate (R00230, EC 2.3.1.8). Catalysed by phosphate acetyltransferase: OU5_2524.
2. Acetyl phosphate <=> Acetate. ATP + Acetate <=> ADP + Acetyl phosphate (R00315, EC 2.7.2.1). Catalysed by acetate kinase: OU5_0231.

Further reactions
L-Glutamate => 2-Oxoglutarate. L-Glutamate + NAD+ + H2O <=> 2-Oxoglutarate + Ammonia + NADH + H+ (R00243, EC 1.4.1.2). Catalysed by glutamate dehydrogenase: OU5_0636.
Taurine => 5-L-Glutamyl-taurine. (5-L-Glutamyl)-peptide + Taurine <=> Peptide + 5-L-Glutamyl-taurine (R01687, EC 2.3.2.2). Catalysed by gamma-glutamyltranspeptidase / glutathione hydrolase: OU5_1145, OU5_4433.
Taurine => Aminoacetaldehyde + Sulfite. Taurine + 2-Oxoglutarate + Oxygen <=> Sulfite + Aminoacetaldehyde + Succinate + CO2 (R05320, EC 1.14.11.17). Catalysed by taurine dioxygenase: OU5_3232.

Modules complete in this genome
Phosphate acetyltransferase-acetate kinase pathway, acetyl-CoA => acetate (M00579)
